External stimuli response > toxic compounds > arsenic > glutathione-mediated detoxification > class lambda glutathione S-transferase
Malus domestica, MapMan bin assignment (PLAZA 5.0)

Identifier: 26.7.2.3.2
Parent bin: External stimuli response > toxic compounds > arsenic > glutathione-mediated detoxification

Genes assigned to this bin (7):
- MD01G1115000
- MD04G1111400
- MD04G1111600
- MD04G1111700
- MD04G1112000
- MD04G1112100
- MD12G1129400
